DUMP biosynthesis in Flavobacterium akiainvivens

Class: Pyrimidine metabolism. Proteins placed by automatic annotation (unreviewed entries).

Sub-pathway: dUMP from dCTP (dUTP route)
Step 2 of 2: dUTP diphosphatase (EC 3.6.1.23). Genes: dut (AM493_14550, A0A0N0RQW5)
  dUTP + H2O = dUMP + diphosphate + H(+) [RHEA:10248]
